Pathway: Porphyrin metabolism - Lactococcus lactis subsp. lactis NCDO 2118
KEGG pathway llx00860
Organism: Lactococcus lactis subsp. lactis NCDO 2118 (Prokaryotes > Bacteria > Bacilli > Lactococcus)
Genes are placed on KEGG's reference pathway by orthology. The organism may not use every step.
Class: Metabolism > Metabolism of cofactors and vitamins

Porphyrins are a group of chemical compounds with the backbone ring structure consisting of four linked pyrrole units. Metal complexes of porphyrins, as well as those of corrinoids with the one-carbon shorter ring structure, play important biological roles. They include iron-containing heme, magnesium-containing chlorophyll, nickel-containing coenzyme F430 and cobalt-containing cobamide (such as vitamin B12 coenzyme) as shown in this map.

Reactions:
* Protoporphyrin => Heme. Protoporphyrin + Fe2+ <=> Heme + 2 H+ (R00310, EC 4.98.1.1). Catalysed by protoporphyrin/coproporphyrin ferrochelatase: hemH (NCDO2118_1588).
* N1-(5-Phospho-alpha-D-ribosyl)-5,6-dimethylbenzimidazole => alpha-Ribazole. N1-(5-Phospho-alpha-D-ribosyl)-5,6-dimethylbenzimidazole + H2O <=> alpha-Ribazole + Orthophosphate (R04594, EC 3.1.3.73). Catalysed by alpha-ribazole phosphatase: cobC (NCDO2118_1942).
* Coproporphyrin III => Fe-coproporphyrin III. Fe-coproporphyrin III + 2 H+ <=> Coproporphyrin III + Fe2+ (R11329, EC 4.99.1.9). Catalysed by protoporphyrin/coproporphyrin ferrochelatase: hemH.
